MapMan bin: Protein modification > phosphorylation > CMGC protein kinase superfamily > CDK protein kinase families > protein kinase (CDKC)
Species: Micromonas commoda
Database: MapMan bin assignment (PLAZA 5.0)
Identifier: 18.4.3.1.3
Parent bin: Protein modification > phosphorylation > CMGC protein kinase superfamily > CDK protein kinase families

Genes assigned to this bin (1):
- MCO01G239
